One subsystem of Roseitalea-porphyridii (paromita98/RECONSTRUCTION-OF-GENOME-SCALE-METABOLIC-MODEL), a genome-scale metabolic model of Roseitalea porphyridii: 21 reactions and 3 genes.

reaction | equation | compartment | EC | gene rule | PMID
Ethanol:NAD+ oxidoreductase | NAD + Ethanol <=> H+ + NADH + Acetaldehyde | cytosol | 1.1.1.1 | NZ_CP036532_1_1157772_1158878 | -
Glycerol:NAD+ oxidoreductase | NAD + Glycerol <=> H+ + NADH + D-Glyceraldehyde | cytosol | 1.1.1.1 | NZ_CP036532_1_1157772_1158878 | -
L-Leucine:2-oxoglutarate aminotransferase | 2-Oxoglutarate + L-Leucine <=> L-Glutamate + 4MOP | cytosol | 2.6.1.42 | NZ_CP036532_1_2808975_2808109 | -
L-Valine:2-oxoglutarate aminotransferase | 2-Oxoglutarate + L-Valine <=> L-Glutamate + 3-Methyl-2-oxobutanoate | cytosol | 2.6.1.42 | NZ_CP036532_1_2808975_2808109 | -
L-Isoleucine:2-oxoglutarate aminotransferase | 2-Oxoglutarate + L-Isoleucine <=> L-Glutamate + 3MOP | cytosol | 2.6.1.42 | NZ_CP036532_1_2808975_2808109 | -
(3S)-3-Methyl-2-oxopentanoate carboxy-lyase | H+ + 3MOP => CO2 + 2-Methylbutanal | cytosol | 4.1.1.72 | - | -
Retinol:NAD+ oxidoreductase | NAD + Retinol <=> H+ + NADH + Retinal | cytosol | 1.1.1.105 | NZ_CP036532_1_1157772_1158878 or NZ_CP036532_1_3197642_3196818 | -
Propane-1,3-diol:NAD+ 1-oxidoreductase | H+ + NADH + Propanal <=> NAD + Optal | cytosol | 1.1.1.1 | NZ_CP036532_1_1157772_1158878 | -
Phenylethylalcohol:NAD+ oxidoreductase | NAD + 2-phenylethanol <=> H+ + NADH + alpha-Tolualdehyde | cytosol | 1.1.1.1 | NZ_CP036532_1_1157772_1158878 | -
4-Hydroxyphenylethanol:NAD+ oxidoreductase | NAD + Tyrosol <=> H+ + NADH + 4-Hydroxyphenylacetaldehyde | cytosol | 1.1.1.1 | NZ_CP036532_1_1157772_1158878 | -
rxn03282 | NAD + 5beta-Cholestane-3alpha,7alpha,26-triol <=> H+ + NADH + 3alpha,7alpha-Dihydroxy-5beta-cholestan-26-al | cytosol | 1.1.1.1 | NZ_CP036532_1_1157772_1158878 | -
3,4-Dihydroxyphenylethyleneglycol:NAD+ oxidoreductase | NAD + 3,4-Dihydroxyphenylethyleneglycol <=> H+ + NADH + 3,4-Dihydroxymandelaldehyde | cytosol | 1.1.1.1 | NZ_CP036532_1_1157772_1158878 | -
3-Methylbutanol:NAD(P) oxidoreductase | NAD + Isoamyl alcohol <=> H+ + NADH + 3-Methylbutanal | cytosol | 1.1.1.1 | NZ_CP036532_1_1157772_1158878 | -
1-hydroxymethylnaphthalene:NAD+ oxidoreductase | NAD + 1-Naphthalenemethanol <=> H+ + NADH + 1-Naphthaldehyde | cytosol | 1.1.1.1 | NZ_CP036532_1_1157772_1158878 | -
(2-naphthyl)methanol:NAD+ oxidoreductase | NAD + (2-Naphthyl)methanol <=> H+ + NADH + 2-Naphthaldehyde | cytosol | 1.1.1.1 | NZ_CP036532_1_1157772_1158878 | -
Trichloroethanol:NAD+ oxidoreductase | H+ + NADH + Chloral hydrate => H2O + NAD + Trichloroethanol | cytosol | 1.1.1.1 | NZ_CP036532_1_1157772_1158878 | -
alcophosphamide:NAD+ oxidoreductase | H+ + NADH + Aldophosphamide <=> NAD + Alcophosphamide | cytosol | 1.1.1.1 | NZ_CP036532_1_1157772_1158878 | -
2-phenyl-1,3-propanediol monocarbamate:NAD+ oxidoreductase | NAD + 2-Phenyl-1,3-propanediol monocarbamate <=> H+ + NADH + 3-Carbamoyl-2-phenylpropionaldehyde | cytosol | 1.1.1.1 | NZ_CP036532_1_1157772_1158878 | -
4-hydroxy-5-phenyltetrahydro-1,3-oxazin-2-one:NAD+ oxidoreductase | NAD + 4-Hydroxy-5-phenyltetrahydro-1,3-oxazin-2-one <=> H+ + NADH + 5-Phenyl-1,3-oxazinane-2,4-dione | cytosol | 1.1.1.1 | NZ_CP036532_1_1157772_1158878 | -
trans-3-Chloro-2-propene-1-ol:NAD+ oxidoreductase | NAD + trans-3-Chloro-2-propene-1-ol <=> H+ + NADH + 3-Chloroallyl aldehyde | cytosol | 1.1.1.1 | NZ_CP036532_1_1157772_1158878 | -
cis-3-Chloro-2-propene-1-ol:NAD+ oxidoreductase | NAD + cis-3-Chloro-2-propene-1-ol <=> H+ + NADH + cis-3-Chloroallyl aldehyde | cytosol | 1.1.1.1 | NZ_CP036532_1_1157772_1158878 | -

Subsystem: L-leucine degradation III